A KEGG organism pathway
Organism: Paraburkholderia caledonica (Prokaryotes > Bacteria > Betaproteobacteria > Paraburkholderia)
Genes are placed on KEGG's reference pathway by orthology. The organism may not use every step.
Only part of this genome's gene assignments is listed here.

Reaction sequence 1:
(1) 3-Methyl-2-oxobutanoic acid + Acetyl-CoA => alpha-Isopropylmalate. alpha-Isopropylmalate + CoA <=> Acetyl-CoA + 3-Methyl-2-oxobutanoic acid + H2O (R01213, EC 2.3.3.13). Catalysed by 2-isopropylmalate synthase: leuA (CUJ87_05185), CUJ87_11420.
(2) alpha-Isopropylmalate <=> (2R,3S)-3-Isopropylmalate. alpha-Isopropylmalate <=> 2-Isopropylmaleate + H2O (R03968, EC 4.2.1.33). Catalysed by 3-isopropylmalate/(R)-2-methylmalate dehydratase large subunit: leuC (CUJ87_03605), leuC (CUJ87_27165); 3-isopropylmalate/(R)-2-methylmalate dehydratase small subunit: leuD (CUJ87_03600), leuD (CUJ87_27155). Then: (2R,3S)-3-Isopropylmalate <=> 2-Isopropylmaleate + H2O (R04001, EC 4.2.1.33). Catalysed by 3-isopropylmalate/(R)-2-methylmalate dehydratase large subunit: leuC; 3-isopropylmalate/(R)-2-methylmalate dehydratase small subunit: leuD.
(3) (2R,3S)-3-Isopropylmalate => 4-Methyl-2-oxopentanoate. (2R,3S)-3-Isopropylmalate + NAD+ <=> (2S)-2-Isopropyl-3-oxosuccinate + NADH + H+ (R04426, EC 1.1.1.85). Catalysed by 3-isopropylmalate dehydrogenase: leuB (CUJ87_27150). Then: 4-Methyl-2-oxopentanoate + CO2 <=> (2S)-2-Isopropyl-3-oxosuccinate (R01652). Non-enzymatic.

Reaction sequence 2 (genes listed for only part of it):
(1) Pyruvate => (R)-2-Methylmalate. Reaction R07399.
(2) (R)-2-Methylmalate => 2-Methylmaleate. (R)-2-Methylmalate <=> 2-Methylmaleate + H2O (R03896, EC 4.2.1.35). Catalysed by 3-isopropylmalate/(R)-2-methylmalate dehydratase large subunit: leuC; 3-isopropylmalate/(R)-2-methylmalate dehydratase small subunit: leuD.
(3) 2-Methylmaleate => D-erythro-3-Methylmalate. 2-Methylmaleate + H2O <=> D-erythro-3-Methylmalate (R03898, EC 4.2.1.35). Catalysed by 3-isopropylmalate/(R)-2-methylmalate dehydratase large subunit: leuC; 3-isopropylmalate/(R)-2-methylmalate dehydratase small subunit: leuD.
(4) D-erythro-3-Methylmalate => 2-Oxobutanoate. 2-Oxobutanoate + CO2 + NADH + H+ <=> D-erythro-3-Methylmalate + NAD+ (R00994, EC 1.1.1.85). Catalysed by 3-isopropylmalate dehydrogenase: leuB.

Further reactions:
Pyruvate => (S)-2-Acetolactate. (S)-2-Acetolactate + CO2 <=> 2 Pyruvate (R00226, EC 2.2.1.6). Catalysed by acetolactate synthase I/II/III large subunit: CUJ87_04815, ilvB (CUJ87_05040), ilvB (CUJ87_11445), CUJ87_16865, CUJ87_28240; acetolactate synthase I/III small subunit: CUJ87_11440.
2-Oxobutanoate => (S)-2-Aceto-2-hydroxybutanoate. Pyruvate + 2-Oxobutanoate <=> (S)-2-Aceto-2-hydroxybutanoate + CO2 (R08648, EC 2.2.1.6). Catalysed by acetolactate synthase I/II/III large subunit: CUJ87_04815, ilvB, CUJ87_16865, CUJ87_28240; acetolactate synthase I/III small subunit: CUJ87_11440.
L-Threonine => 2-Oxobutanoate. L-Threonine <=> 2-Oxobutanoate + Ammonia (R00996, EC 4.3.1.19). Catalysed by threonine dehydratase: CUJ87_07625.

Name of this pathway: Valine, leucine and isoleucine biosynthesis - Paraburkholderia caledonica
KEGG pathway pcj00290
Class: Metabolism > Amino acid metabolism

Modules complete in this genome:
Leucine biosynthesis, 2-oxoisovalerate => 2-oxoisocaproate (M00432)
